MapMan bin: Cell cycle organisation > DNA replication > initiation > replicated DNA checkpoint protein (TopBP1)
Species: Lupinus albus
Database: MapMan bin assignment (PLAZA 5.0)
Identifier: 13.2.2.4
Parent bin: Cell cycle organisation > DNA replication > initiation

Genes assigned to this bin (1):
- Lalb_Chr02g0146751
